sucrose degradation III (sucrose invertase)

Organism: Manihot esculenta
Source: CassavaCyc table of unknown date (computationally predicted pathway/genome database)

Identifier: PWY-621
Synonyms: sucrose mobilization
Pathway class: Sucrose Degradation
Evidence in the reference record: computational

Summary (from the reference record of this pathway):
In plants, sucrose is cleaved by either invertase or sucrose synthase. Invertase activity is found in the cytoplasm, vacuole, and apoplast, whereas sucrose cleavage by sucrose synthase is only found in the cytoplasm. Hexoses derived from sucrose degradation are used to meet the energy and substrate requirements for plant growth or are used in the synthesis of fructans, starch, and cellulose.

Reaction steps:
1. sucrose + H2O => β-D-fructofuranose + D-glucopyranose (EC 3.2.1.26, 3.2.1.48; 3.2.1.48-RXN)
   no enzyme is linked to this step in the database
2. D-glucopyranose + ATP => D-glucopyranose 6-phosphate + ADP + H+ (EC 2.7.1.1, 2.7.1.2; GLUCOKIN-RXN)
   no enzyme is linked to this step in the database
3. α-D-glucose 6-phosphate <=> β-D-fructofuranose 6-phosphate (EC 5.3.1.9; PGLUCISOM-RXN)
   enzyme: glucose-6-phosphate isomerase, encoded by Manes.02G146400, Manes.05G160800, Manes.18G027800, Manes.18G060600
4. β-D-fructofuranose + ATP => H+ + β-D-fructofuranose 6-phosphate + ADP (EC 2.7.1.4; FRUCTOKINASE-RXN)
   enzyme: manno(fructo)kinase, encoded by Manes.01G026700, Manes.01G116600, Manes.01G200300, Manes.01G263700, Manes.02G075300, Manes.04G043700, Manes.06G141400, Manes.09G100700, Manes.11G121800, Manes.15G189700
   follows step 1

Genes (14): Manes.02G146400, Manes.05G160800, Manes.18G027800, Manes.18G060600, Manes.01G026700, Manes.01G116600, Manes.01G200300, Manes.01G263700, Manes.02G075300, Manes.04G043700, Manes.06G141400, Manes.09G100700, Manes.11G121800, Manes.15G189700
